A KEGG organism pathway
Organism: Ottowia testudinis (Prokaryotes > Bacteria > Betaproteobacteria > Ottowia)
The steps and any description are KEGG's general ones. This genome's genes are matched to them by orthology.

[Reaction sequence 1]
Step 1: Pantothenate => D-4'-Phosphopantothenate. ATP + Pantothenate <=> ADP + D-4'-Phosphopantothenate (R03018, EC 2.7.1.33). Catalysed by type III pantothenate kinase: J1M35_18905.
Step 2: D-4'-Phosphopantothenate => (R)-4'-Phosphopantothenoyl-L-cysteine. CTP + D-4'-Phosphopantothenate + L-Cysteine <=> CMP + Diphosphate + (R)-4'-Phosphopantothenoyl-L-cysteine (R04231, EC 6.3.2.5). Catalysed by phosphopantothenoylcysteine decarboxylase / phosphopantothenate---cysteine ligase: coaBC (J1M35_09490).
Step 3: (R)-4'-Phosphopantothenoyl-L-cysteine => Pantetheine 4'-phosphate. (R)-4'-Phosphopantothenoyl-L-cysteine <=> Pantetheine 4'-phosphate + CO2 (R03269, EC 4.1.1.36). Catalysed by phosphopantothenoylcysteine decarboxylase / phosphopantothenate---cysteine ligase: coaBC.
Step 4: Pantetheine 4'-phosphate <=> Dephospho-CoA. ATP + Pantetheine 4'-phosphate <=> Diphosphate + Dephospho-CoA (R03035, EC 2.7.7.3). Catalysed by pantetheine-phosphate adenylyltransferase: coaD (J1M35_07445).
Step 5: Dephospho-CoA => CoA. ATP + Dephospho-CoA <=> ADP + CoA (R00130, EC 2.7.1.24). Catalysed by dephospho-CoA kinase: J1M35_04160.

[Reaction sequence 2 (genes listed for only part of it)]
Step 1: L-Valine <=> 3-Methyl-2-oxobutanoic acid. L-Valine + 2-Oxoglutarate <=> 3-Methyl-2-oxobutanoic acid + L-Glutamate (R01214, EC 2.6.1.42). Catalysed by branched-chain amino acid aminotransferase: J1M35_19415.
Step 2: 3-Methyl-2-oxobutanoic acid => 2-Dehydropantoate. 5,10-Methylenetetrahydrofolate + 3-Methyl-2-oxobutanoic acid + H2O <=> Tetrahydrofolate + 2-Dehydropantoate (R01226, EC 2.1.2.11). Catalysed by 3-methyl-2-oxobutanoate hydroxymethyltransferase: panB (J1M35_16760).
Step 3: 2-Dehydropantoate <=> (R)-Pantoate. Reaction R02472. No gene is listed for this step.
Step 4: New starting compound: L-Aspartate => beta-Alanine. Reaction R00489. No gene is listed for this step.
Step 5: (R)-Pantoate + beta-Alanine => Pantothenate. ATP + (R)-Pantoate + beta-Alanine <=> AMP + Diphosphate + Pantothenate (R02473, EC 6.3.2.1). Catalysed by pantoate--beta-alanine ligase: J1M35_16785.

[Further reactions]
3-Aminopropanal => beta-Alanine. 3-Aminopropanal + NAD+ + H2O <=> beta-Alanine + NADH + H+ (R00904, EC 1.2.1.3). Catalysed by aldehyde dehydrogenase (NAD+): J1M35_13685.
CoA + Apo-[acyl-carrier protein] => Acyl-carrier protein + Adenosine 3',5'-bisphosphate. CoA + Apo-[acyl-carrier protein] <=> Adenosine 3',5'-bisphosphate + Acyl-carrier protein (R01625, EC 2.7.8.7, 2.7.8.-). Catalysed by holo-[acyl-carrier protein] synthase: J1M35_11905; 4'-phosphopantetheinyl transferase: J1M35_02060, J1M35_05530, J1M35_10400.
Pyruvate => (S)-2-Acetolactate. (S)-2-Acetolactate + CO2 <=> 2 Pyruvate (R00226, EC 2.2.1.6). Catalysed by acetolactate synthase I/II/III large subunit: J1M35_12585, J1M35_12610, J1M35_13040; acetolactate synthase I/III small subunit: ilvN (J1M35_13035).
(S)-2-Acetolactate => (R)-2,3-Dihydroxy-3-methylbutanoate. (R)-2,3-Dihydroxy-3-methylbutanoate + NADP+ <=> (S)-2-Acetolactate + NADPH + H+ (R04439, EC 1.1.1.86). Catalysed by ketol-acid reductoisomerase: ilvC (J1M35_13025).
(R)-2,3-Dihydroxy-3-methylbutanoate => 3-Methyl-2-oxobutanoic acid. (R)-2,3-Dihydroxy-3-methylbutanoate <=> 3-Methyl-2-oxobutanoic acid + H2O (R04441, EC 4.2.1.9). Catalysed by dihydroxy-acid dehydratase: ilvD (J1M35_14035).
3-Ureidopropionate => beta-Alanine. 3-Ureidopropionate + H2O <=> beta-Alanine + CO2 + Ammonia (R00905, EC 3.5.1.6). Catalysed by beta-ureidopropionase / N-carbamoyl-L-amino-acid hydrolase: uraD (J1M35_09125).
Pantetheine => Pantetheine 4'-phosphate. ATP + Pantetheine <=> ADP + Pantetheine 4'-phosphate (R02971, EC 2.7.1.33). Catalysed by type III pantothenate kinase: J1M35_18905.
N-((R)-Pantothenoyl)-L-cysteine => (R)-4'-Phosphopantothenoyl-L-cysteine. ATP + N-((R)-Pantothenoyl)-L-cysteine <=> ADP + (R)-4'-Phosphopantothenoyl-L-cysteine (R04391, EC 2.7.1.33). Catalysed by type III pantothenate kinase: J1M35_18905.

The pathway described above: Pantothenate and CoA biosynthesis - Ottowia testudinis
KEGG pathway otd00770
Class: Metabolism > Metabolism of cofactors and vitamins

[Modules complete in this genome]
Valine/isoleucine biosynthesis, pyruvate => valine / 2-oxobutanoate => isoleucine (M00019)
Coenzyme A biosynthesis, pantothenate => CoA (M00120)
